Carbapenem biosynthesis - Pseudomonas asturiensis
KEGG pathway past00332
Organism: Pseudomonas asturiensis (Prokaryotes > Bacteria > other Gammaproteobacteria > Pseudomonas)
Genes are placed on KEGG's reference pathway by orthology. The organism may not use every step.
Class: Metabolism > Biosynthesis of other secondary metabolites

Carbapenems are broad-spectrum beta-lactam antibiotics, which are often considered as the antibiotics of last resort. A naturally occurring carbapenem, thienamycin, was first discovered in Streptomyces cattleya. This diagram shows how a simple carbapenem, carbapenem-3-carboxylate, is synthesized from malonyl-CoA and pyrroline-5-carboxylate. For structurally complex carbapenems, such as thienamycin, olivanic acid, epi-thienamycin and carbapenems of the OA-6129 group, uncertainty remains about the mechanism and timing for the inversion of the C-5 carbapenam bridgehead, the desaturation of the C-2/C-3 bond and the attachment of the C-2 and C-6 side chains.

## Reactions
- L-Glutamate => L-Glutamyl 5-phosphate. ATP + L-Glutamate <=> ADP + L-Glutamyl 5-phosphate (R00239, EC 2.7.2.11). Catalysed by glutamate 5-kinase: N015_22525.
- L-Glutamyl 5-phosphate => L-Glutamate 5-semialdehyde. L-Glutamate 5-semialdehyde + Orthophosphate + NADP+ <=> L-Glutamyl 5-phosphate + NADPH + H+ (R03313, EC 1.2.1.41). Catalysed by glutamate-5-semialdehyde dehydrogenase: N015_23205.
